A KEGG organism pathway
Organism: Pongo abelii (Sumatran orangutan) (Eukaryotes > Animals > Mammals > Primates)
Genes are placed on KEGG's reference pathway by orthology. The organism may not use every step.

Interactions and regulation (reference wiring, genes placed by orthology)
Key: -> activation, -| inhibition, => induced expression, =| repressed expression, --- binding, -+- dissociation, ..> indirect effect, -/- lost interaction, ... state change.
AGTR1 group (AGTR1, EDNRA, EDNRB, ADRA1A, ADRA1B, ADRA1D, ADRA2A, ADRA2B, ADRA2C) -> GNAQ/GNA11/129052407 [GNAQ]; GNA12/GNA13
AGTR1 group -> TRPC6 (indirect effect)
GNAQ/GNA11/129052407 [GNAQ] -> PLCB1 group (PLCB1, PLCB2, PLCB3, PLCB4)
PLCB1 group -> D-myo-Inositol 1,4,5-trisphosphate
D-myo-Inositol 1,4,5-trisphosphate -> ITPR1/ITPR2/ITPR3
GNA12/GNA13 -> RHOA (indirect effect)
RHOA -> ROCK1/ROCK2
ROCK1/ROCK2 -| PPP1CB group (PPP1CB, PPP1CC, PPP1CA, PPP1R12A) (phosphorylation)
PPP1CB group -| MYL9 (phosphorylation)
PPP3CA group (PPP3CA, PPP3CB, PPP3CC, PPP3R2, PPP3R1) -> NFATC1 group (NFATC1, NFATC2, NFATC3, NFATC4) (dephosphorylation)
NFATC1 group --- MEF2A group (MEF2A, MEF2B, MEF2C, MEF2D); the complex of GATA4 + SRF
NFATC1 group => MYH6/100448828 [MYH6_7]; NPPB; TRPC6
Calcium cation -> CALM1 group (CALM1, CALM3, CALM2, CALML5, CALML3, CALML6, CALML4, 100455662 [CALM], 103892390 [CALM])
CALM1 group -> MYLK3 group (MYLK3, MYLK4, MYLK, MYLK2)
MYLK3 group -> MYL9 (phosphorylation)
NPPA -> NPR1
NPR1 -> 3',5'-Cyclic GMP
3',5'-Cyclic GMP -> PRKG1/PRKG2; CNGA1/CNGB1; PDE2A
3',5'-Cyclic GMP -| PDE3A/PDE3B
PRKG1/PRKG2 -> SLC8A1/SLC8A2/SLC8A3; ATP1A2 group (ATP1A2, ATP1A1, ATP1A3, ATP1A4, ATP1B1, ATP1B2, ATP1B4, ATP1B3, FXYD2); ATP2B1 group (ATP2B1, ATP2B3, ATP2B4, ATP2B2)
PRKG1/PRKG2 -> PRKCE (indirect effect)
PRKG1/PRKG2 -> KCNMA1 group (KCNMA1, KCNU1, KCNMB1, KCNMB2, KCNMB3, KCNMB4); RGS2; GTF2I; IRAG1; PLN; CREB1 group (CREB1, ATF2, ATF4, CREB3L2, CREB3L1, CREB3L4, CREB3, CREB3L3, CREB5, ATF6B, 100431578 [ATF4]); BAD; VASP; RAF1; PPP1CB group (phosphorylation)
PRKG1/PRKG2 -| TRPC6; CACNA1C group (CACNA1C, CACNA1D, CACNA1F, CACNA1S); PLCB1 group (phosphorylation)
RGS2 -| GNAQ/GNA11/129052407 [GNAQ] (indirect effect)
KCNMA1 group -| CACNA1C group
IRAG1 -| ITPR1/ITPR2/ITPR3
PLN --- ATP2A3/ATP2A1/ATP2A2
PRKCE -> KCNJ8
RAF1 -> MAP2K1/MAP2K2 (phosphorylation)
MAP2K1/MAP2K2 -> MAPK1/MAPK3 (phosphorylation)
NPPB -> NPR1
NPPC -> NPR2
NPR2 -> 3',5'-Cyclic GMP
ADCY1 group (ADCY1, ADCY2, ADCY3, ADCY4, ADCY5, ADCY6, ADCY7, ADCY8, ADCY9) -> 3',5'-Cyclic AMP
Hydrogen peroxide -> PRKCE (indirect effect)
PRKCE -| VDAC1 group (VDAC1, VDAC2, VDAC3, SLC25A5, SLC25A31, SLC25A4, SLC25A6, PPIF, 100435393 [VDAC1], 100445983 [SLC25A4S])
KNG1 -> BDKRB2
BDKRB2 -> GNAI1/GNAI3/GNAI2
GNAI1/GNAI3/GNAI2 -> PIK3CG/PIK3R5/PIK3R6
PIK3CG/PIK3R5/PIK3R6 -> AKT1/AKT3/AKT2
AKT1/AKT3/AKT2 -> NOS3 (phosphorylation)
NOS3 -> Nitric oxide
Nitric oxide -> GUCY1A1 group (GUCY1A1, GUCY1A2, GUCY1B1, 100445008 [GUCY1B])
GUCY1A1 group -> 3',5'-Cyclic GMP
Adenosine -> ADORA1/ADORA3
ADORA1/ADORA3 -> GNAI1/GNAI3/GNAI2
OPRD1 -> GNAI1/GNAI3/GNAI2
INSR -> IRS1/IRS2/IRS4
IRS1/IRS2/IRS4 -> PIK3CG/PIK3R5/PIK3R6
ADRB1/ADRB2/ADRB3 -> GNAI1/GNAI3/GNAI2
GNAI1/GNAI3/GNAI2 -> NOS3

Genes
MYLK3 (100171951): myosin light chain kinase 3 [K00907; EC 2.7.11.18]
MYLK4 (100444714): myosin light chain kinase family member 4 [K00907; EC 2.7.11.18]
MYLK (100452913): myosin light chain kinase, smooth muscle isoform X2 [K00907; EC 2.7.11.18]
MYLK2 (100453783): myosin light chain kinase 2, skeletal/cardiac muscle isoform X1 [K00907; EC 2.7.11.18]
FXYD2 (129047407): LOW QUALITY PROTEIN: sodium/potassium-transporting ATPase subunit gamma [K01538]
ATP1A2 (100172203): sodium/potassium-transporting ATPase subunit alpha-2 [K01539; EC 7.2.2.13]
ATP1A1 (100174388): sodium/potassium-transporting ATPase subunit alpha-1 [K01539; EC 7.2.2.13]
ATP1A3 (100440055): sodium/potassium-transporting ATPase subunit alpha-3 isoform X1 [K01539; EC 7.2.2.13]
ATP1A4 (100451523): sodium/potassium-transporting ATPase subunit alpha-4 isoform X1 [K01539; EC 7.2.2.13]
ATP1B1 (100173011): sodium/potassium-transporting ATPase subunit beta-1 [K01540]
ATP1B2 (100434842): sodium/potassium-transporting ATPase subunit beta-2 [K01540]
ATP1B4 (100440451): protein ATP1B4 isoform X1 [K01540]
ATP1B3 (100447776): sodium/potassium-transporting ATPase subunit beta-3 isoform X1 [K01540]
BAD (100454097): bcl2-associated agonist of cell death isoform X2 [K02158]
CALM1 (100172680): calmodulin-1 [K02183]
CALM3 (100172890): calmodulin [K02183]
CALM2 (100173214): calmodulin-2 [K02183]
CALML5 (100436432): calmodulin-like protein 5 [K02183]
CALML3 (100436811): calmodulin-like protein 3 [K02183]
CALML6 (100444426): calmodulin-like protein 6 isoform X1 [K02183]
CALML4 (100451658): calmodulin-like protein 4 isoform X1 [K02183]
100455662: calmodulin-alpha-like [K02183]
103892390: calmodulin-like [K02183]
GTF2I (100460385): general transcription factor II-I isoform X1 [K03121]
KNG1 (100432100): kininogen-1 [K03898]
BDKRB2 (100434213): B2 bradykinin receptor isoform X1 [K03916]
ADRA1A (100447956): alpha-1A adrenergic receptor [K04135]
ADRA1B (100435632): alpha-1B adrenergic receptor [K04136]
ADRA1D (100461963): alpha-1D adrenergic receptor [K04137]
ADRA2A (100459426): adrenergic receptor alpha-2A [K04138]
ADRA2B (100441129): adrenergic receptor alpha-2B [K04139]
ADRA2C (100938399): adrenergic receptor alpha-2C [K04140]
ADRB1 (100441708): beta-1 adrenergic receptor [K04141]
ADRB2 (100455509): beta-2 adrenergic receptor [K04142]
ADRB3 (100454445): beta-3 adrenergic receptor [K04143]
AGTR1 (100461588): type-1 angiotensin II receptor [K04166]
EDNRA (100439448): endothelin-1 receptor [K04197]
EDNRB (100452014): endothelin receptor type B isoform X2 [K04198]
OPRD1 (100456197): delta-type opioid receptor [K04213]
ADORA1 (100171559): adenosine receptor A1 [K04265]
ADORA3 (100433475): adenosine receptor A3 [K04268]
GNA12 (100173387): guanine nucleotide-binding protein subunit alpha-12 [K04346]
PPP3CA (100174530): protein phosphatase 3 catalytic subunit alpha [K04348; EC 3.1.3.16]
PPP3CB (100436675): serine/threonine-protein phosphatase 2B catalytic subunit beta isoform isoform X9 [K04348; EC 3.1.3.16]
PPP3CC (100455542): serine/threonine-protein phosphatase 2B catalytic subunit gamma isoform isoform X1 [K04348; EC 3.1.3.16]
RAF1 (100173732): RAF proto-oncogene serine/threonine-protein kinase [K04366; EC 2.7.11.1]
MAP2K1 (100446021): dual specificity mitogen-activated protein kinase kinase 1 [K04368; EC 2.7.12.2]
MAP2K2 (100450988): dual specificity mitogen-activated protein kinase kinase 2 isoform X1 [K04369; EC 2.7.12.2]
MAPK1 (100169740): mitogen-activated protein kinase 1 [K04371; EC 2.7.11.24]
MAPK3 (100431824): mitogen-activated protein kinase 3 [K04371; EC 2.7.11.24]
100431578: cyclic AMP-dependent transcription factor ATF-4 [K04374]
ATF4 (100462459): cyclic AMP-dependent transcription factor ATF-4 [K04374]
SRF (100436127): serum response factor isoform X1 [K04378]
NFATC1 (100436209): nuclear factor of activated T-cells, cytoplasmic 1 isoform X1 [K04446]
ATF2 (100450554): cyclic AMP-dependent transcription factor ATF-2 isoform X1 [K04450]
MEF2C (100174751): MADS-box transcription enhancer factor 2C [K04454]
AKT1 (100442100): RAC-alpha serine/threonine-protein kinase isoform X2 [K04456; EC 2.7.11.1]
AKT3 (100448114): RAC-gamma serine/threonine-protein kinase isoform X1 [K04456; EC 2.7.11.1]
AKT2 (100454279): RAC-beta serine/threonine-protein kinase isoform X3 [K04456; EC 2.7.11.1]
RHOA (100171605): transforming protein RhoA [K04513]
ROCK1 (100432582): rho-associated protein kinase 1 isoform X1 [K04514; EC 2.7.11.39]
ROCK2 (100461801): rho-associated protein kinase 2 [K04514, K17388; EC 2.7.11.39, 2.7.11.39]
INSR (100451422): insulin receptor isoform X3 [K04527; EC 2.7.10.1]
GNAI1 (100172679): guanine nucleotide-binding protein G(i) subunit alpha-1 [K04630]
GNAI3 (100456074): guanine nucleotide-binding protein G(i) subunit alpha-3 [K04630]
GNAI2 (100458137): guanine nucleotide-binding protein G(i) subunit alpha-2 isoform X1 [K04630]
GNAQ (100458686): guanine nucleotide-binding protein G(q) subunit alpha isoform X1 [K04634]
129052407: guanine nucleotide-binding protein G(q) subunit alpha [K04634]
GNA11 (100460338): guanine nucleotide-binding protein subunit alpha-11 [K04635]
GNA13 (100461065): guanine nucleotide-binding protein subunit alpha-13 [K04639]
CACNA1C (100442085): voltage-dependent L-type calcium channel subunit alpha-1C isoform X5 [K04850]
CACNA1D (100453904): voltage-dependent L-type calcium channel subunit alpha-1D isoform X5 [K04851]
CACNA1F (100431752): voltage-dependent L-type calcium channel subunit alpha-1F [K04853]
CACNA1S (100433948): voltage-dependent L-type calcium channel subunit alpha-1S [K04857]
KCNMA1 (100454095): calcium-activated potassium channel subunit alpha-1 isoform X3 [K04936]
KCNMB1 (100454172): calcium-activated potassium channel subunit beta-1 [K04937]
KCNMB2 (100451311): calcium-activated potassium channel subunit beta-2 isoform X2 [K04938]
KCNMB3 (100453047): LOW QUALITY PROTEIN: calcium-activated potassium channel subunit beta-3 [K04939]
KCNMB4 (100454228): calcium-activated potassium channel subunit beta-4 [K04941]
CNGA1 (100455135): cGMP-gated cation channel alpha-1 [K04948]
CNGB1 (100448495): cyclic nucleotide-gated cation channel beta-1 isoform X2 [K04952]
ITPR1 (100445922): inositol 1,4,5-trisphosphate receptor type 1 isoform X1 [K04958]
ITPR2 (100434318): inositol 1,4,5-trisphosphate receptor type 2 isoform X1 [K04959]
ITPR3 (100434127): inositol 1,4,5-trisphosphate receptor type 3 isoform X1 [K04960]
TRPC6 (100455441): transient receptor potential cation channel subfamily C member 6 [K04969]
KCNJ8 (100453611): potassium inwardly-rectifying channel subfamily J member 8 [K05001]
KCNU1 (100449161): potassium channel subfamily U member 1 [K05274]
SLC8A1 (100172867): sodium/calcium exchanger 1 precursor [K05849]
SLC8A2 (100455240): sodium/calcium exchanger 2 isoform X1 [K05849]
SLC8A3 (100461670): sodium/calcium exchanger 3 isoform X1 [K05849]
ATP2B1 (100172812): plasma membrane calcium-transporting ATPase 1 isoform X1 [K05850; EC 7.2.2.10]
ATP2B3 (100438617): plasma membrane calcium-transporting ATPase 3 isoform X3 [K05850; EC 7.2.2.10]
ATP2B4 (100446010): plasma membrane calcium-transporting ATPase 4 isoform X1 [K05850; EC 7.2.2.10]
ATP2B2 (100450436): plasma membrane calcium-transporting ATPase 2 isoform X1 [K05850; EC 7.2.2.10]
PLN (112133783): cardiac phospholamban [K05852]
ATP2A3 (100446409): sarcoplasmic/endoplasmic reticulum calcium ATPase 3 isoform X3 [K05853; EC 7.2.2.10]
ATP2A1 (100453755): sarcoplasmic/endoplasmic reticulum calcium ATPase 1 isoform X2 [K05853; EC 7.2.2.10]
ATP2A2 (100459692): sarcoplasmic/endoplasmic reticulum calcium ATPase 2 [K05853; EC 7.2.2.10]
PLCB1 (100434502): 1-phosphatidylinositol 4,5-bisphosphate phosphodiesterase beta-1 isoform X1 [K05858; EC 3.1.4.11]
PLCB2 (100458716): 1-phosphatidylinositol 4,5-bisphosphate phosphodiesterase beta-2 isoform X1 [K05858; EC 3.1.4.11]
PLCB3 (100460060): 1-phosphatidylinositol 4,5-bisphosphate phosphodiesterase beta-3 [K05858; EC 3.1.4.11]
PLCB4 (100461961): 1-phosphatidylinositol 4,5-bisphosphate phosphodiesterase beta-4 isoform X5 [K05858; EC 3.1.4.11]
100435393: voltage-dependent anion channel protein 1 [K05862]
VDAC1 (100460133): voltage-dependent anion-selective channel protein 1 [K05862]
SLC25A5 (100173820): ADP/ATP translocase 2 [K05863]
SLC25A31 (100432368): ADP/ATP translocase 4 [K05863]
SLC25A4 (100437258): ADP/ATP translocase 1 [K05863]
SLC25A6 (100445977): ADP/ATP translocase 3 [K05863]
100445983: ADP/ATP translocase 3-like [K05863]
SLC25A6 (129047282): solute carrier family 25 (mitochondrial adenine nucleotide translocator), member 4/5/6/31 [K05863]
CREB1 (100294619): cyclic AMP-responsive element-binding protein 1 [K05870]
PPP3R2 (100461146): calcineurin subunit B type 2 [K06268]
PPP3R1 (103889825): calcineurin subunit B type 1 [K06268]
PPP1CB (100173410): serine/threonine-protein phosphatase PP1-beta catalytic subunit [K06269; EC 3.1.3.16]
PPP1CC (100458223): serine/threonine-protein phosphatase PP1-gamma catalytic subunit [K06269; EC 3.1.3.16]
PPP1CA (100459799): serine/threonine-protein phosphatase PP1-alpha catalytic subunit [K06269; EC 3.1.3.16]
PPP1R12A (100172617): protein phosphatase 1 regulatory subunit 12A isoform X1 [K06270]
VASP (100462324): vasodilator-stimulated phosphoprotein isoform X1 [K06274]
IRS2 (100452233): insulin receptor substrate 2 [K07187]
PRKG1 (100437791): cGMP-dependent protein kinase 1 isoform X1 [K07376; EC 2.7.11.12]
ADCY1 (100449504): adenylate cyclase type 1 [K08041; EC 4.6.1.1]
ADCY2 (100445431): adenylate cyclase type 2 isoform X2 [K08042; EC 4.6.1.1]
ADCY3 (100431221): adenylate cyclase type 3 isoform X1 [K08043; EC 4.6.1.1]
ADCY4 (100460806): adenylate cyclase type 4 [K08044; EC 4.6.1.1]
ADCY5 (100454138): adenylate cyclase type 5 isoform X1 [K08045; EC 4.6.1.1]
ADCY6 (100438178): adenylate cyclase type 6 isoform X2 [K08046; EC 4.6.1.1]
ADCY7 (100436577): adenylate cyclase type 7 [K08047; EC 4.6.1.1]
ADCY8 (100461383): adenylate cyclase type 8 isoform X1 [K08048; EC 4.6.1.1]
ADCY9 (103889530): adenylate cyclase type 9 isoform X1 [K08049; EC 4.6.1.1]
CREB5 (100439720): cyclic AMP-responsive element-binding protein 5 isoform X3 [K09047]
CREB3L2 (100127093): cyclic AMP-responsive element-binding protein 3-like protein 2 [K09048]
CREB3L1 (100432292): cyclic AMP-responsive element-binding protein 3-like protein 1 isoform X1 [K09048]
CREB3L4 (100436186): cyclic AMP-responsive element-binding protein 3-like protein 4 isoform X1 [K09048]
CREB3 (100438869): cyclic AMP-responsive element-binding protein 3 [K09048]
CREB3L3 (100441756): cyclic AMP-responsive element-binding protein 3-like protein 3 isoform X1 [K09048]
ATF6B (100172895): cyclic AMP-dependent transcription factor ATF-6 beta [K09049]
GATA4 (100441924): GATA-binding protein 4 [K09183]
MEF2A (100171617): MADS-box transcription enhancer factor 2A [K09260]
MEF2B (100568307): MADS-box transcription enhancer factor 2B [K09261]
MEF2D (100459204): myocyte-specific enhancer factor 2D isoform X2 [K09262]
PPIF (100445991): peptidyl-prolyl cis-trans isomerase F, mitochondrial [K09565; EC 5.2.1.8]
GUCY1A1 (100172608): guanylate cyclase soluble subunit alpha-1 [K12318; EC 4.6.1.2]
GUCY1A2 (100445361): guanylate cyclase soluble subunit alpha-2 [K12318; EC 4.6.1.2]
GUCY1B1 (100434873): guanylate cyclase soluble subunit beta-1 isoform X2 [K12319; EC 4.6.1.2]
100445008: guanylate cyclase soluble subunit beta-2 [K12319; EC 4.6.1.2]
NPR1 (100442459): atrial natriuretic peptide receptor 1 isoform X1 [K12323; EC 4.6.1.2]
NPR2 (100437411): atrial natriuretic peptide receptor 2 [K12324; EC 4.6.1.2]
NPPA (100450656): natriuretic peptides A [K12334]
NPPB (100450295): natriuretic peptides B [K12335]
NPPC (100436349): C-type natriuretic peptide [K12336]
IRAG1 (100444150): protein MRVI1 isoform X4 [K12337]
MYL9 (100172462): myosin regulatory light polypeptide 9 [K12755]
NOS3 (100447953): nitric oxide synthase 3 isoform X1 [K13242; EC 1.14.13.39]
PDE3B (100460789): cGMP-inhibited 3',5'-cyclic phosphodiesterase 3B isoform X1 [K13296; EC 3.1.4.17]
PDE5A (100446315): cGMP-specific 3',5'-cyclic phosphodiesterase isoform X1 [K13762; EC 3.1.4.35]
VDAC2 (100456290): voltage-dependent anion-selective channel protein 2 [K15040]
VDAC3 (100174591): voltage-dependent anion-selective channel protein 3 [K15041]
IRS1 (100442255): insulin receptor substrate 1 [K16172]
NFATC2 (100450332): nuclear factor of activated T-cells, cytoplasmic 2 isoform X1 [K17332]
NFATC3 (100458008): nuclear factor of activated T-cells, cytoplasmic 3 isoform X3 [K17333]
NFATC4 (100461543): LOW QUALITY PROTEIN: nuclear factor of activated T-cells, cytoplasmic 4 [K17334]
IRS4 (100458662): insulin receptor substrate 4 isoform X1 [K17446]
MYH6 (100448481): myosin-6 [K17751]
100448828: myosin-7 [K17751]
PRKCE (100440778): protein kinase C epsilon type [K18050; EC 2.7.11.13]
RGS2 (100457870): regulator of G-protein signaling 2 [K18154]
PDE2A (100446505): cGMP-dependent 3',5'-cyclic phosphodiesterase isoform X1 [K18283; EC 3.1.4.17]
PDE3A (100446745): cGMP-inhibited 3',5'-cyclic phosphodiesterase 3A [K19021; EC 3.1.4.17]
PRKG2 (100438589): cGMP-dependent protein kinase 2 isoform X1 [K19477; EC 2.7.11.12]
PIK3CG (100453085): phosphatidylinositol 4,5-bisphosphate 3-kinase catalytic subunit gamma isoform [K21289; EC 2.7.1.153]
PIK3R5 (100455593): phosphoinositide 3-kinase regulatory subunit 5 isoform X3 [K21290]
PIK3R6 (100455956): phosphoinositide 3-kinase regulatory subunit 6 [K21290]

Name of this pathway: cGMP-PKG signaling pathway - Pongo abelii (Sumatran orangutan)
KEGG pathway pon04022
Class: Environmental Information Processing > Signal transduction
